EMBL GEMs Nocardioides alpinus CGMCC 1 10697: Valine, leucine and isoleucine degradation
Organism: Nocardioides alpinus CGMCC 1 10697
5 reactions and 2 genes.
The model file names no subsystems; reactions are grouped by the subsystem or pathway that their identifiers have in BiGG, VMH, KEGG or MetaCyc, so a group may be only a fragment of its pathway.

1. 3-hydroxyacyl-CoA dehydratase (3-hydroxyisobutyryl-CoA) (mitochondria) (ECOAH12), EC 4.2.1.17
   H2O + 2-Methylprop-2-enoyl-CoA => (S)-3-Hydroxyisobutyryl-CoA  (cytosol)

2. 2 Methylprop 2 enoyl CoA  2 Methylbut 2 enoyl CoA (ECOAH9ir), EC 4.2.1.17
   H2O + Trans-2-Methylbut-2-enoyl-CoA <=> (S)-3-Hydroxy-2-methylbutyryl-CoA  (cytosol)
   Genes: WP_091197248.1

3. 3 hydroxyacyl CoA dehydrogenase  2 Methylacetoacetyl CoA (HACD9), EC 1.1.1.35
   NAD+ + (S)-3-Hydroxy-2-methylbutyryl-CoA <=> H+ + NADH + 2-Methyl-3-acetoacetyl-CoA  (cytosol)

4. 2-Methylacetyl-CoA thiolase (MACCOAT), EC 2.3.1.9
   CoA + 2-Methyl-3-acetoacetyl-CoA => Acetyl-CoA + Propanoyl-CoA  (cytosol)
   Genes: WP_091196642.1

5. 2-oxoisovalerate dehydrogenase (acylating; 3-methyl-2-oxopentanoate) (OIVD3), EC 1.2.1.25
   (S)-3-Methyl-2-oxopentanoate + CoA + NAD+ => CO2 + NADH + 2-Methylbutanoyl-CoA  (cytosol)

Genes: WP_091197248.1, WP_091196642.1